Regulon: OMERI01G27390 targets
Species: Oryza meridionalis
Database: PlantRegMap
Method: promoter scan with the factor's binding motif, no further support

Genes with the motif in their promoter (388):
OMERI01G28540, OMERI03G35130, OMERI07G07660, OMERI03G24810, OMERI07G09700, OMERI05G21000, OMERI08G17340, OMERI07G03500, OMERI01G38440, OMERI02G32660, OMERI06G22460, OMERI03G28170, OMERI04G23430, OMERI11G17920, OMERI05G09250, OMERI10G13940, OMERI03G34480, OMERI02G19400, OMERI03G31600, OMERI03G06550, OMERI09G14580, OMERI03G30200, OMERI07G07870, OMERI06G22990, OMERI10G10960,
OMERI07G03750, TRNA_445, NCRNA_603, OMERI05G16040, OMERI11G13210, OMERI08G12190, OMERI10G12370, OMERI08G18640, OMERI03G26920, OMERI01G08780, OMERI06G14620, OMERI01G13450, OMERI12G02050, OMERI06G26090, OMERI01G07780, OMERI03G15410, OMERI05G17990, OMERI12G12140, OMERI04G08970, OMERI07G12360, TRNA_243, OMERI02G01860, OMERI05G01060, OMERI03G03110, OMERI08G05920,
OMERI01G15910, OMERI04G24010, OMERI10G06920, OMERI07G17540, OMERI02G22350, OMERI12G09610, OMERI02G11590, OMERI08G14130, OMERI03G03510, OMERI12G09370, OMERI06G14730, OMERI04G13980, OMERI01G05360, OMERI02G27990, OMERI07G04900, THI1, OMERI01G21730, OMERI06G20200, OMERI11G14240, OMERI03G12590, OMERI06G19050, OMERI03G26910, OMERI04G25120, NCRNA_403, OMERI01G40260,
OMERI11G01470, OMERI04G11660, OMERI02G34330, OMERI03G21140, OMERI02G00670, NCRNA_1281, OMERI09G13230, EIF6, OMERI01G39480, OMERI01G00750, OMERI03G29770, OMERI05G19050, OMERI07G13180, OMERI11G13340, OMERI08G03670, OMERI12G13980, OMERI12G06230, OMERI04G17810, OMERI03G06480, OMERI03G33470, OMERI01G37680, OMERI05G10160, MED11, OMERI11G17910, OMERI05G13180,
OMERI01G21210, OMERI07G20590, OMERI12G01530, OMERI01G26200, OMERI02G10280, OMERI09G08680, OMERI03G29030, OMERI02G10910, OMERI03G17750, OMERI07G05890, OMERI06G26840, OMERI10G13830, OMERI09G11580, OMERI02G31100, OMERI11G05590, TRNA_517, OMERI03G07610, OMERI07G07060, OMERI01G29010, OMERI08G02840, OMERI04G18580, OMERI07G05800, OMERI02G30360, OMERI05G08900, OMERI06G00760,
OMERI12G00530, OMERI01G21120, NCRNA_953, OMERI12G01780, OMERI01G10250, OMERI08G12230, NCRNA_469, OMERI06G08400, OMERI03G35590, OMERI03G32900, OMERI08G11030, OMERI04G24510, OMERI03G27090, OMERI02G09910, OMERI09G14020, OMERI08G14120, OMERI01G40930, OMERI07G18360, OMERI11G11050, OMERI03G38300, OMERI03G14490, OMERI06G07300, OMERI02G33370, OMERI04G14010, OMERI02G15530,
OMERI01G07130, OMERI05G00890, OMERI05G19110, OMERI02G23460, OMERI03G28570, OMERI02G06650, OMERI09G13720, OMERI08G18020, OMERI05G03340, OMERI01G18050, OMERI08G07640, OMERI04G03100, OMERI04G16860, OMERI08G13150, OMERI01G21020, OMERI06G19110, OMERI03G30320, OMERI06G14240, OMERI12G04070, OMERI06G05200, OMERI05G12050, OMERI01G36970, OMERI04G08280, NCRNA_1939, OMERI02G16070,
OMERI02G34280, OMERI08G16110, OMERI07G22500, OMERI03G24540, OMERI03G37830, OMERI07G19130, OMERI11G05800, OMERI01G30770, OMERI03G28830, OMERI04G22650, OMERI03G02240, OMERI02G27250, OMERI02G25260, OMERI08G14690, OMERI07G13330, OMERI03G34040, OMERI06G03060, OMERI07G20290, OMERI03G13030, OMERI03G27900, OMERI02G20960, OMERI04G19360, OMERI04G10370, OMERI01G02780, OMERI02G06980,
OMERI04G20500, OMERI12G00740, OMERI07G13010, OMERI07G19580, OMERI03G35390, OMERI11G06080, OMERI04G00150, OMERI09G03270, OMERI04G14730, OMERI10G13360, OMERI01G29190, OMERI02G01560, OMERI08G17290, NCRNA_543, OMERI01G07920, OMERI01G17100, OMERI03G11080, OMERI06G06240, OMERI07G19120, OMERI02G06400, OMERI02G08260, OMERI11G17930, OMERI01G37830, OMERI05G01290, OMERI06G24440,
OMERI10G07160, OMERI03G03210, OMERI09G02950, NCRNA_674, OMERI08G12290, OMERI08G12240, OMERI02G15690, OMERI05G14930, OMERI03G14230, OMERI01G20060, OMERI06G23050, OMERI05G16590, OMERI10G07540, OMERI12G10340, OMERI12G01830, OMERI02G00580, OMERI04G21710, OMERI12G09330, OMERI07G23900, OMERI01G30120, OMERI07G20090, OMERI12G13640, OMERI05G20740, OMERI07G02920, OMERI04G26070,
OMERI12G06700, OMERI12G13860, NCRNA_733, OMERI10G11650, OMERI08G09050, OMERI03G12250, OMERI12G12120, OMERI02G14250, OMERI03G00930, OMERI07G15860, OMERI09G01200, OMERI10G13300, OMERI05G03330, OMERI06G25350, OMERI02G20750, OMERI02G31690, OMERI08G07570, NCRNA_60, OMERI04G00370, OMERI01G33420, OMERI02G24750, OMERI06G01390, OMERI02G24830, OMERI11G18460, OMERI07G10730,
OMERI01G12440, OMERI06G09920, OMERI07G17420, OMERI10G09700, OMERI07G10060, OMERI06G10320, OMERI04G24780, OMERI08G18710, OMERI03G11090, NCRNA_368, NCRNA_414, OMERI12G11910, OMERI02G05310, TRNA_252, OMERI07G14080, OMERI06G20560, OMERI09G14180, OMERI03G35600, OMERI02G32970, OMERI02G13400, OMERI02G10090, OMERI10G14710, OMERI05G12030, NCRNA_1098, OMERI02G17000,
OMERI12G13330, OMERI03G20790, OMERI06G10000, OMERI08G06990, OMERI01G36070, OMERI03G06510, OMERI09G11050, OMERI01G38110, OMERI04G02430, OMERI09G12670, OMERI10G01230, OMERI02G26720, OMERI11G15590, OMERI04G09690, OMERI08G18440, OMERI04G09620, OMERI08G16570, OMERI04G15210, OMERI07G23610, OMERI04G09370, OMERI01G30720, OMERI08G02870, OMERI10G07340, OMERI11G18210, OMERI01G32400,
OMERI04G10360, OMERI01G34170, OMERI06G09670, OMERI01G31570, OMERI04G21860, OMERI04G11400, OMERI05G21910, OMERI06G20890, OMERI03G12920, OMERI09G03880, OMERI02G29300, OMERI02G34850, OMERI05G19140, OMERI05G23510, OMERI01G26580, OMERI12G06910, OMERI01G31510, OMERI11G14610, OMERI02G26800, OMERI01G05090, OMERI10G08040, OMERI05G23650, OMERI12G13990, OMERI07G00500, OMERI06G19410,
OMERI02G22720, TRNA_136, OMERI07G00540, OMERI03G24880, OMERI06G25360, OMERI09G03190, OMERI06G20090, NCRNA_1706, NCRNA_7065, OMERI10G14900, OMERI05G15060, OMERI10G05830, OMERI04G01210, NCRNA_796, OMERI01G38670, OMERI10G00190, OMERI03G05090, OMERI01G04060, OMERI05G16680, OMERI10G00610, OMERI03G16590, OMERI03G11590, OMERI01G00940, OMERI10G13870, OMERI10G08500,
OMERI05G21050, NCRNA_388, OMERI03G25300, OMERI02G23620, OMERI07G10810, OMERI10G00890, OMERI07G13700, OMERI05G22360, NCRNA_735, OMERI07G02470, OMERI04G05830, MLO, OMERI02G30400
